MapMan bin: Protein biosynthesis > organelle machinery > mitochondrial ribosome biogenesis > small ribosomal subunit proteome > component uS19m
Species: Zea mays
Database: MapMan bin assignment (MapMan store resource 537)
Identifier: 17.6.1.3.18
Parent bin: Protein biosynthesis > organelle machinery > mitochondrial ribosome biogenesis > small ribosomal subunit proteome

Genes assigned to this bin (3):
- LOC100303826 (40S ribosomal protein S19, mitochondrial-like)
- Zm00001d007583
- LOC100276267 (uncharacterized LOC100276267)
